LPS lipid A biosynthesis in Ancylomarina subtilis

Class: Bacterial outer membrane biogenesis. Proteins placed by automatic annotation (unreviewed entries).

Member: UDP-3-O-(3-hydroxymyristoyl)glucosamine N-acyltransferase (EC 2.3.1.191). Genes: lpxD (EV201_2926, A0A4Q7VA61)
  a UDP-3-O-[(3R)-3-hydroxyacyl]-alpha-D-glucosamine + a (3R)-hydroxyacyl-[ACP] = a UDP-2-N,3-O-bis[(3R)-3-hydroxyacyl]-alpha-D-glucosamine + holo-[ACP] + H(+) [RHEA:53836]
